Organism: Marisediminitalea alba. Proteins placed by automatic annotation (unreviewed entries).

Sub-pathway: S-methyl-5-thio-alpha-D-ribose 1-phosphate from S-methyl-5'-thioadenosine (hydrolase route)
Step 1 of 2: adenosylhomocysteine nucleosidase (EC 3.2.2.9); methylthioadenosine nucleosidase (EC 3.2.2.16). Genes: mtnN (C6Y40_21545, A0A2S9V504)
  S-methyl-5'-thioadenosine + H2O = 5-(methylsulfanyl)-D-ribose + adenine [RHEA:13617]
  5'-deoxyadenosine + H2O = 5-deoxy-D-ribose + adenine [RHEA:29859]
  S-adenosyl-L-homocysteine + H2O = S-(5-deoxy-D-ribos-5-yl)-L-homocysteine + adenine [RHEA:17805]

Pathway: L-methionine biosynthesis via salvage pathway (amino-acid biosynthesis) in Marisediminitalea alba.
